# Protein homeostasis > ubiquitin-proteasome system > 26S proteasome > 19S regulatory particle > ATPase components > regulatory component RPT5

Organism: Trifolium pratense
Source: MapMan bin assignment (PLAZA 5.0)

Genes assigned to this bin (2):
- TPR.G31064
- TPR.G6056

Identifier: 19.2.5.2.1.5
Parent bin: Protein homeostasis > ubiquitin-proteasome system > 26S proteasome > 19S regulatory particle > ATPase components
